RNA processing > organelle machinery > RNA modification > C-to-U RNA editing > PPR-type RNA editing factor activities > RNA editing factor (SLO1)
Saccharum spontaneum, MapMan bin assignment (PLAZA 5.0)

Identifier: 16.11.3.3.4.1
Parent bin: RNA processing > organelle machinery > RNA modification > C-to-U RNA editing > PPR-type RNA editing factor activities

Genes assigned to this bin (2):
- Sspon.01G0017520-2C
- Sspon.01G0017520-3D
